Organism: Mus musculus (translated from human by orthology)
Evidence: text mining, prediction, high-throughput screens or automatic expansion of pathway diagrams; not curated as such by hand

Text-mined or predicted regulation:
Transcription factors without a cited paper, each regulates transcription of [this gene product]: Ctcf, Egr1, Foxa1, Gata3, Tfap2c [PAZAR, DoRothEA confidence D]; Nfya [ReMap, DoRothEA confidence D]; Spi1 [ARACNe-GTEx, PAZAR, DoRothEA confidence D]

Target: Srgap2
Identifier: Q91Z67
Protein name: SLIT-ROBO Rho GTPase-activating protein 2